A KEGG organism pathway
Organism: Sulfurimonas diazotrophicus (Prokaryotes > Bacteria > Campylobacterota > Sulfurimonas)
The steps and any description are KEGG's general ones. This genome's genes are matched to them by orthology.
Only part of this genome's gene assignments is listed here.

## Reactions
5,10-Methylenetetrahydrofolate <=> 5,10-Methenyltetrahydrofolate. 5,10-Methylenetetrahydrofolate + NADP+ <=> 5,10-Methenyltetrahydrofolate + NADPH (R01220, EC 1.5.1.5). Catalysed by methylenetetrahydrofolate dehydrogenase (NADP+) / methenyltetrahydrofolate cyclohydrolase: folD (WCY31_06170).
5,10-Methenyltetrahydrofolate <=> 10-Formyltetrahydrofolate. 5,10-Methenyltetrahydrofolate + H2O <=> 10-Formyltetrahydrofolate + H+ (R01655, EC 3.5.4.9). Catalysed by methylenetetrahydrofolate dehydrogenase (NADP+) / methenyltetrahydrofolate cyclohydrolase: folD.
L-Methionine => S-Adenosyl-L-methionine. Orthophosphate + Diphosphate + S-Adenosyl-L-methionine <=> ATP + L-Methionine + H2O (R00177, EC 2.5.1.6). Catalysed by S-adenosylmethionine synthetase: metK (WCY31_03140).
5-Methyltetrahydrofolate <=> Tetrahydrofolate. 5-Methyltetrahydrofolate + L-Homocysteine <=> Tetrahydrofolate + L-Methionine (R00946, EC 2.1.1.13). Catalysed by 5-methyltetrahydrofolate--homocysteine methyltransferase: metH (WCY31_00915).
5,10-Methenyltetrahydrofolate => Tetrahydrofolate. 5'-Phosphoribosylglycinamide + 5,10-Methenyltetrahydrofolate + H2O <=> 5'-Phosphoribosyl-N-formylglycinamide + Tetrahydrofolate (R04326, EC 2.1.2.2). Catalysed by phosphoribosylglycinamide formyltransferase 1: purN (WCY31_00645).
10-Formyltetrahydrofolate => Tetrahydrofolate. 10-Formyltetrahydrofolate + H2O <=> Formate + Tetrahydrofolate (R00944, EC 3.5.1.10). Catalysed by formyltetrahydrofolate deformylase: purU (WCY31_06230).
10-Formyltetrahydrofolate <=> Tetrahydrofolate. 10-Formyltetrahydrofolate + 5'-Phosphoribosylglycinamide <=> Tetrahydrofolate + 5'-Phosphoribosyl-N-formylglycinamide (R04325, EC 2.1.2.2). Catalysed by phosphoribosylglycinamide formyltransferase 1: purN.
10-Formyltetrahydrofolate <=> Tetrahydrofolate. 10-Formyltetrahydrofolate + 1-(5'-Phosphoribosyl)-5-amino-4-imidazolecarboxamide <=> Tetrahydrofolate + 1-(5'-Phosphoribosyl)-5-formamido-4-imidazolecarboxamide (R04560, EC 2.1.2.3). Catalysed by phosphoribosylaminoimidazolecarboxamide formyltransferase / IMP cyclohydrolase: purH (WCY31_10160).

This pathway is One carbon pool by folate - Sulfurimonas diazotrophicus.
KEGG pathway sdiz00670
Class: Metabolism > Metabolism of cofactors and vitamins
